Organism: Enterococcus italicus DSM 15952. Proteins placed by automatic annotation (unreviewed entries).

Sub-pathway: IMP from hypoxanthine
Step 1 of 1: hypoxanthine phosphoribosyltransferase (EC 2.4.2.8). Genes: hpt (HMPREF9088_0990, E6LEY9)
  GMP + diphosphate = guanine + 5-phospho-alpha-D-ribose 1-diphosphate [RHEA:25424]
  IMP + diphosphate = hypoxanthine + 5-phospho-alpha-D-ribose 1-diphosphate [RHEA:17973]

Pathway: IMP biosynthesis via salvage pathway (purine metabolism) in Enterococcus italicus DSM 15952.
